Pathway: Aminoacyl-tRNA biosynthesis - Borrelia sp. HM
KEGG pathway boq00970
Organism: Borrelia sp. HM (Prokaryotes > Bacteria > Spirochaetota > Borrelia)
Projected from a reference pathway through KEGG orthologs, so not all of it need apply to this organism.
Class: Genetic Information Processing > Translation

[Reactions]
* L-Tyrosine => L-Tyrosyl-tRNA(Tyr). ATP + L-Tyrosine + tRNA(Tyr) <=> AMP + Diphosphate + L-Tyrosyl-tRNA(Tyr) (R02918, EC 6.1.1.1). Catalysed by tyrosyl-tRNA synthetase: tyrS (BKFM_00368).
* L-Alanine => L-Alanyl-tRNA. ATP + L-Alanine + tRNA(Ala) <=> AMP + Diphosphate + L-Alanyl-tRNA (R03038, EC 6.1.1.7). Catalysed by alanyl-tRNA synthetase: alaS (BKFM_00220).
* L-Arginine => L-Arginyl-tRNA(Arg). ATP + L-Arginine + tRNA(Arg) <=> AMP + Diphosphate + L-Arginyl-tRNA(Arg) (R03646, EC 6.1.1.19). Catalysed by arginyl-tRNA synthetase: argS (BKFM_00589).
* L-Asparagine => L-Asparaginyl-tRNA(Asn). ATP + L-Asparagine + tRNA(Asn) <=> AMP + Diphosphate + L-Asparaginyl-tRNA(Asn) (R03648, EC 6.1.1.22). Catalysed by asparaginyl-tRNA synthetase: asnS (BKFM_00106).
* L-Asparaginyl-tRNA(Asn) => L-Aspartyl-tRNA(Asn). L-Asparaginyl-tRNA(Asn) + L-Glutamate + Orthophosphate + ADP <=> L-Aspartyl-tRNA(Asn) + L-Glutamine + ATP + H2O (R04212, EC 6.3.5.6). Catalysed by aspartyl-tRNA(Asn)/glutamyl-tRNA(Gln) amidotransferase subunit A: gatA (BKFM_00342); aspartyl-tRNA(Asn)/glutamyl-tRNA(Gln) amidotransferase subunit B: gatB (BKFM_00341); aspartyl-tRNA(Asn)/glutamyl-tRNA(Gln) amidotransferase subunit C: gatC (BKFM_00343).
* L-Cysteine => L-Cysteinyl-tRNA(Cys). ATP + L-Cysteine + tRNA(Cys) <=> AMP + Diphosphate + L-Cysteinyl-tRNA(Cys) (R03650, EC 6.1.1.16). Catalysed by cysteinyl-tRNA synthetase: cysS (BKFM_00594).
* Glutaminyl-tRNA => L-Glutamyl-tRNA(Gln). Glutaminyl-tRNA + L-Glutamate + Orthophosphate + ADP <=> L-Glutamyl-tRNA(Gln) + L-Glutamine + ATP + H2O (R03905, EC 6.3.5.7). Catalysed by aspartyl-tRNA(Asn)/glutamyl-tRNA(Gln) amidotransferase subunit A: gatA; aspartyl-tRNA(Asn)/glutamyl-tRNA(Gln) amidotransferase subunit B: gatB; aspartyl-tRNA(Asn)/glutamyl-tRNA(Gln) amidotransferase subunit C: gatC.
* Glycine => Glycyl-tRNA(Gly). ATP + Glycine + tRNA(Gly) <=> AMP + Diphosphate + Glycyl-tRNA(Gly) (R03654, EC 6.1.1.14). Catalysed by glycyl-tRNA synthetase: glyQS (BKFM_00369).
* L-Histidine => L-Histidyl-tRNA(His). ATP + L-Histidine + tRNA(His) <=> AMP + Diphosphate + L-Histidyl-tRNA(His) (R03655, EC 6.1.1.21). Catalysed by histidyl-tRNA synthetase: hisS (BKFM_00141).
* L-Isoleucine => L-Isoleucyl-tRNA(Ile). ATP + L-Isoleucine + tRNA(Ile) <=> AMP + Diphosphate + L-Isoleucyl-tRNA(Ile) (R03656, EC 6.1.1.5). Catalysed by isoleucyl-tRNA synthetase: ileS (BKFM_00838).
* L-Leucine => L-Leucyl-tRNA. ATP + L-Leucine + tRNA(Leu) <=> AMP + Diphosphate + L-Leucyl-tRNA (R03657, EC 6.1.1.4). Catalysed by leucyl-tRNA synthetase: leuS (BKFM_00254).
* L-Lysine => L-Lysyl-tRNA. ATP + L-Lysine + tRNA(Lys) <=> AMP + Diphosphate + L-Lysyl-tRNA (R03658, EC 6.1.1.6). Catalysed by lysyl-tRNA synthetase, class I: lysS (BKFM_00658).
* L-Methionine => L-Methionyl-tRNA. ATP + L-Methionine + tRNA(Met) <=> AMP + Diphosphate + L-Methionyl-tRNA (R03659, EC 6.1.1.10). Catalysed by methionyl-tRNA synthetase: metG (BKFM_00583).
* L-Methionyl-tRNA + 10-Formyltetrahydrofolate <=> Tetrahydrofolate + N-Formylmethionyl-tRNA (R03940, EC 2.1.2.9). Catalysed by methionyl-tRNA formyltransferase: fmt (BKFM_00070).
* L-Phenylalanine => L-Phenylalanyl-tRNA(Phe). ATP + L-Phenylalanine + tRNA(Phe) <=> AMP + Diphosphate + L-Phenylalanyl-tRNA(Phe) (R03660, EC 6.1.1.20). Catalysed by phenylalanyl-tRNA synthetase alpha chain: pheS (BKFM_00514); phenylalanyl-tRNA synthetase beta chain: pheT (BKFM_00515).
* L-Proline => L-Prolyl-tRNA(Pro). ATP + L-Proline + tRNA(Pro) <=> AMP + Diphosphate + L-Prolyl-tRNA(Pro) (R03661, EC 6.1.1.15). Catalysed by prolyl-tRNA synthetase: proS (BKFM_00400).
* L-Serine => L-Seryl-tRNA(Ser). ATP + L-Serine + tRNA(Ser) <=> AMP + Diphosphate + L-Seryl-tRNA(Ser) (R03662, EC 6.1.1.11). Catalysed by seryl-tRNA synthetase: serS (BKFM_00227).
* L-Threonine => L-Threonyl-tRNA(Thr). ATP + L-Threonine + tRNA(Thr) <=> AMP + Diphosphate + L-Threonyl-tRNA(Thr) (R03663, EC 6.1.1.3). Catalysed by threonyl-tRNA synthetase: thrS (BKFM_00721).
* L-Tryptophan => L-Tryptophanyl-tRNA(Trp). ATP + L-Tryptophan + tRNA(Trp) <=> AMP + Diphosphate + L-Tryptophanyl-tRNA(Trp) (R03664, EC 6.1.1.2). Catalysed by tryptophanyl-tRNA synthetase: trpS2 (BKFM_00013).
* L-Valine => L-Valyl-tRNA(Val). ATP + L-Valine + tRNA(Val) <=> AMP + Diphosphate + L-Valyl-tRNA(Val) (R03665, EC 6.1.1.9). Catalysed by valyl-tRNA synthetase: valS (BKFM_00740).
* L-Aspartate => L-Aspartyl-tRNA(Asp). tRNA(Asp) + L-Aspartate + ATP <=> L-Aspartyl-tRNA(Asp) + Diphosphate + AMP (R05577, EC 6.1.1.12). Catalysed by aspartyl-tRNA synthetase: aspS (BKFM_00445).
* L-Glutamate => L-Glutamyl-tRNA(Glu). tRNA(Glu) + L-Glutamate + ATP <=> L-Glutamyl-tRNA(Glu) + Diphosphate + AMP (R05578, EC 6.1.1.17). Catalysed by glutamyl-tRNA synthetase: gltX (BKFM_00370).
* L-Serine => L-Seryl-tRNA(Sec). ATP + L-Serine + tRNA(Sec) <=> AMP + Diphosphate + L-Seryl-tRNA(Sec) (R08218, EC 6.1.1.11). Catalysed by seryl-tRNA synthetase: serS.
